# Lipid metabolism > glycerolipid biosynthesis > phosphatidylethanolamine > CDP-ethanolamine pathway > serine decarboxylase

Organism: Triticum aestivum
Source: MapMan bin assignment (PLAZA 5.0)

Genes assigned to this bin (7):
LOC123053273, LOC123057316, LOC123063578, LOC123066897, LOC123072717, LOC123076657, LOC123080895

Identifier: 5.2.4.1.1
Parent bin: Lipid metabolism > glycerolipid biosynthesis > phosphatidylethanolamine > CDP-ethanolamine pathway
